Vancomycin resistance - Candidatus Chromulinivorax destructor
KEGG pathway cdes01502
Organism: Candidatus Chromulinivorax destructor (Prokaryotes > Bacteria > Bacteria incertae sedis > Chromulinivorax)
Genes are placed on KEGG's reference pathway by orthology. The organism may not use every step.
Only part of this genome's gene assignments is listed here.
Class: Human Diseases > Drug resistance: antimicrobial

[Genes]
- mraY (C0J27_03840): phospho-N-acetylmuramoyl-pentapeptide-transferase [K01000; EC 2.7.8.13]
- alr (C0J27_03005): alanine racemase [K01775; EC 5.1.1.1]
- alr (C0J27_04030): alanine racemase [K01775; EC 5.1.1.1]
